A KEGG organism pathway
Organism: Geitlerinema sp. PCC 7407 (Prokaryotes > Bacteria > Cyanobacteriota > Geitlerinema)
The steps and any description are KEGG's general ones. This genome's genes are matched to them by orthology.
Only part of this genome's gene assignments is listed here.

Reactions:
- Benzoyl phosphate => Benzoate. Benzoyl phosphate + H2O <=> Benzoate + Orthophosphate (R01421, EC 3.6.1.7). Catalysed by acylphosphatase: GEI7407_3783.
- Phenol => 4-Hydroxybenzoate. 4-Hydroxybenzoate <=> Phenol + CO2 (R01238, EC 4.1.1.61). Catalysed by flavin prenyltransferase: GEI7407_0669.
- Benzamide => Benzoate. Benzamide + H2O <=> Benzoate + Ammonia (R05590, EC 3.5.1.4). Catalysed by amidase: GEI7407_1337.

The pathway described above: Aminobenzoate degradation - Geitlerinema sp. PCC 7407
KEGG pathway gei00627
Class: Metabolism > Xenobiotics biodegradation and metabolism
